Alpha-ribazole biosynthesis in Brucella neotomae 5K33

Class: Nucleoside biosynthesis. Proteins placed by automatic annotation (unreviewed entries).

Sub-pathway: alpha-ribazole from 5,6-dimethylbenzimidazole
Step 1 of 2: nicotinate-nucleotide--dimethylbenzimidazole phosphoribosyltransferase (EC 2.4.2.21). Genes: cobT (BANG_01162, A0A7U8PXC7)
  5,6-dimethylbenzimidazole + nicotinate beta-D-ribonucleotide = alpha-ribazole 5'-phosphate + nicotinate + H(+) [RHEA:11196]
